AMP biosynthesis via salvage pathway in Chiayiivirga flava

Class: Purine metabolism. Proteins placed by automatic annotation (unreviewed entries).

Sub-pathway: AMP from ADP
Step 1 of 1: adenylate kinase (EC 2.7.4.3). Genes: adk (HNQ52_001097, A0A7W8D427)
  AMP + ATP = 2 ADP [RHEA:12973]
